IMP biosynthesis via de novo pathway in Solitalea koreensis

Class: Purine metabolism. Proteins placed by automatic annotation (unreviewed entries).

Sub-pathway: IMP from 5-formamido-1-(5-phospho-D-ribosyl)imidazole-4-carboxamide
Step 1 of 1: IMP cyclohydrolase (EC 3.5.4.10); phosphoribosylaminoimidazolecarboxamide formyltransferase (EC 2.1.2.3). Genes: purH (SAMN06265350_10525, A0A521D078)
  IMP + H2O = 5-formamido-1-(5-phospho-D-ribosyl)imidazole-4-carboxamide [RHEA:18445]
  (6R)-10-formyltetrahydrofolate + 5-amino-1-(5-phospho-beta-D-ribosyl)imidazole-4-carboxamide = 5-formamido-1-(5-phospho-D-ribosyl)imidazole-4-carboxamide + (6S)-5,6,7,8-tetrahydrofolate [RHEA:22192]

Sub-pathway: N(1)-(5-phospho-D-ribosyl)glycinamide from 5-phospho-alpha-D-ribose 1-diphosphate
Step 2 of 2: phosphoribosylamine--glycine ligase (EC 6.3.4.13). Genes: purD (SAMN06265350_10355, A0A521BYS9)
  5-phospho-beta-D-ribosylamine + glycine + ATP = N(1)-(5-phospho-beta-D-ribosyl)glycinamide + ADP + phosphate + H(+) [RHEA:17453]

Sub-pathway: N(2)-formyl-N(1)-(5-phospho-D-ribosyl)glycinamide from N(1)-(5-phospho-D-ribosyl)glycinamide (10-formyl THF route)
Step 1 of 1: phosphoribosylglycinamide formyltransferase 1 (EC 2.1.2.2). Genes: purN (SAMN06265350_10526, A0A521CXY9)
  N(1)-(5-phospho-beta-D-ribosyl)glycinamide + (6R)-10-formyltetrahydrofolate = N(2)-formyl-N(1)-(5-phospho-beta-D-ribosyl)glycinamide + (6S)-5,6,7,8-tetrahydrofolate + H(+) [RHEA:15053]

Sub-pathway: N(2)-formyl-N(1)-(5-phospho-D-ribosyl)glycinamide from N(1)-(5-phospho-D-ribosyl)glycinamide (formate route)
Step 1 of 1: phosphoribosylglycinamide formyltransferase 2 (EC 6.3.1.21). Genes: purT (SAMN06265350_105163, A0A521D214)
  N(1)-(5-phospho-beta-D-ribosyl)glycinamide + formate + ATP = N(2)-formyl-N(1)-(5-phospho-beta-D-ribosyl)glycinamide + ADP + phosphate + H(+) [RHEA:24829]

Sub-pathway: 5-amino-1-(5-phospho-D-ribosyl)imidazole from N(2)-formyl-N(1)-(5-phospho-D-ribosyl)glycinamide
Step 1 of 2: phosphoribosylformylglycinamidine synthase (EC 6.3.5.3). Genes: purL (SAMN06265350_102400, A0A521BPZ3), purS (SAMN06265350_10690, A0A521D916)
  N(2)-formyl-N(1)-(5-phospho-beta-D-ribosyl)glycinamide + L-glutamine + ATP + H2O = 2-formamido-N(1)-(5-O-phospho-beta-D-ribosyl)acetamidine + L-glutamate + ADP + phosphate + H(+) [RHEA:17129]
Step 1 of 2: phosphoribosylformylglycinamidine synthase (EC 6.3.5.3); glutaminase (EC 3.5.1.2). Genes: purQ (SAMN06265350_104224, A0A521CMW1)
  N(2)-formyl-N(1)-(5-phospho-beta-D-ribosyl)glycinamide + L-glutamine + ATP + H2O = 2-formamido-N(1)-(5-O-phospho-beta-D-ribosyl)acetamidine + L-glutamate + ADP + phosphate + H(+) [RHEA:17129]
  L-glutamine + H2O = L-glutamate + NH4(+) [RHEA:15889]
Step 2 of 2: phosphoribosylformylglycinamidine cyclo-ligase (EC 6.3.3.1). Genes: SAMN06265350_102404 (A0A521BQ13)
  2-formamido-N(1)-(5-O-phospho-beta-D-ribosyl)acetamidine + ATP = 5-amino-1-(5-phospho-beta-D-ribosyl)imidazole + ADP + phosphate + H(+) [RHEA:23032]

Sub-pathway: 5-amino-1-(5-phospho-D-ribosyl)imidazole-4-carboxylate from 5-amino-1-(5-phospho-D-ribosyl)imidazole (N5-CAIR route)
Step 1 of 2: 5-(carboxyamino)imidazole ribonucleotide synthase (EC 6.3.4.18). Genes: purK (SAMN06265350_1028, A0A521BA14)
  5-amino-1-(5-phospho-beta-D-ribosyl)imidazole + hydrogencarbonate + ATP = 5-carboxyamino-1-(5-phospho-D-ribosyl)imidazole + ADP + phosphate + 2 H(+) [RHEA:19317]
Step 2 of 2: 5-(carboxyamino)imidazole ribonucleotide mutase (EC 5.4.99.18). Genes: purE (SAMN06265350_1029, A0A521B8Y9)
  5-carboxyamino-1-(5-phospho-D-ribosyl)imidazole + H(+) = 5-amino-1-(5-phospho-D-ribosyl)imidazole-4-carboxylate [RHEA:13193]

Sub-pathway: 5-amino-1-(5-phospho-D-ribosyl)imidazole-4-carboxamide from 5-amino-1-(5-phospho-D-ribosyl)imidazole-4-carboxylate
Step 1 of 2: phosphoribosylaminoimidazolesuccinocarboxamide synthase (EC 6.3.2.6). Genes: purC (SAMN06265350_10255, A0A521BB63)
  5-amino-1-(5-phospho-D-ribosyl)imidazole-4-carboxylate + L-aspartate + ATP = (2S)-2-[5-amino-1-(5-phospho-beta-D-ribosyl)imidazole-4-carboxamido]succinate + ADP + phosphate + 2 H(+) [RHEA:22628]
Step 2 of 2: adenylosuccinate lyase (EC 4.3.2.2). Genes: SAMN06265350_11030 (A0A521E1J1)
  N(6)-(1,2-dicarboxyethyl)-AMP = fumarate + AMP [RHEA:16853]
  (2S)-2-[5-amino-1-(5-phospho-beta-D-ribosyl)imidazole-4-carboxamido]succinate = 5-amino-1-(5-phospho-beta-D-ribosyl)imidazole-4-carboxamide + fumarate [RHEA:23920]
